Tetrahydrofolate biosynthesis in Phenylobacterium haematophilum

Class: Cofactor biosynthesis. Proteins placed by automatic annotation (unreviewed entries).

Sub-pathway: 2-amino-4-hydroxy-6-hydroxymethyl-7,8-dihydropteridine diphosphate from 7,8-dihydroneopterin triphosphate
Step 3 of 4: dihydroneopterin aldolase (EC 4.1.2.25). Genes: GGQ61_002106 (A0A840A097)
  7,8-dihydroneopterin = 6-hydroxymethyl-7,8-dihydropterin + glycolaldehyde [RHEA:10540]

Sub-pathway: 7,8-dihydrofolate from 2-amino-4-hydroxy-6-hydroxymethyl-7,8-dihydropteridine diphosphate and 4-aminobenzoate
Step 1 of 2: dihydropteroate synthase (EC 2.5.1.15). Genes: GGQ61_003263 (A0A840A5L5)
  (7,8-dihydropterin-6-yl)methyl diphosphate + 4-aminobenzoate = 7,8-dihydropteroate + diphosphate [RHEA:19949]
Step 2 of 2: tetrahydrofolate synthase (EC 6.3.2.17); dihydrofolate synthase (EC 6.3.2.12). Genes: GGQ61_001489 (A0A840A010)
  (6S)-5,6,7,8-tetrahydrofolyl-(gamma-L-Glu)(n) + L-glutamate + ATP = (6S)-5,6,7,8-tetrahydrofolyl-(gamma-L-Glu)(n+1) + ADP + phosphate + H(+) [RHEA:10580]
  7,8-dihydropteroate + L-glutamate + ATP = 7,8-dihydrofolate + ADP + phosphate + H(+) [RHEA:23584]
  (6R)-5,10-methylenetetrahydrofolyl-(gamma-L-Glu)(n) + L-glutamate + ATP = (6R)-5,10-methylenetetrahydrofolyl-(gamma-L-Glu)(n+1) + ADP + phosphate + H(+) [RHEA:51912]
  10-formyltetrahydrofolyl-(gamma-L-Glu)(n) + L-glutamate + ATP = 10-formyltetrahydrofolyl-(gamma-L-Glu)(n+1) + ADP + phosphate + H(+) [RHEA:51904]

Sub-pathway: 5,6,7,8-tetrahydrofolate from 7,8-dihydrofolate
Step 1 of 1: dihydrofolate reductase (EC 1.5.1.3). Genes: GGQ61_003019 (A0A840A0Z2)
  (6S)-5,6,7,8-tetrahydrofolate + NADP(+) = 7,8-dihydrofolate + NADPH + H(+) [RHEA:15009]

Not placed at a step:
Other members. Genes: GGQ61_001033 (A0A839ZVL9)
